Aromatic amino acid biosynthesis in Candidatus Nucleicultrix amoebiphila FS5

Genome GCF_002117145.1 (Alphaproteobacteria); 1 of 23 orthologous groups present.

- AroK, Shikimate kinase (COG0703; EC 2.7.1.71): GQ61_RS07985 (WP_085784826.1, 181 aa)
Not found in this genome: AroGA (COG2876), AroG1 (COG0722), AroG2 (COG3200), AroB (COG0337), AroD (COG0710), AroQ (COG0757), AroE (COG0169), AroK2 (COG1685), AroA (COG0128), AroC (COG0082), PheA (COG1605), AroH (COG4401), PheA2 (COG0077), TyrA (COG0287), TrpE (COG0147), PabA (COG0512), TrpD (COG0547), TrpF (COG0135), TrpC (COG0134), TrpA (COG0159), TrpB (COG0133), TrpB2 (COG1350)
